A KEGG organism pathway
Organism: Algihabitans albus (Prokaryotes > Bacteria > Alphaproteobacteria > Algihabitans)
The steps and any description are KEGG's general ones. This genome's genes are matched to them by orthology.
Only part of this genome's gene assignments is listed here.

## Reaction sequence 1
1) GTP => (8S)-3',8-Cyclo-7,8-dihydroguanosine 5'-triphosphate. GTP + S-Adenosyl-L-methionine + Reduced acceptor <=> (8S)-3',8-Cyclo-7,8-dihydroguanosine 5'-triphosphate + 5'-Deoxyadenosine + L-Methionine + Acceptor (R09394, EC 4.1.99.22). Catalysed by GTP 3',8-cyclase: moaA (ABWI00_00950).
2) (8S)-3',8-Cyclo-7,8-dihydroguanosine 5'-triphosphate => Precursor Z. (8S)-3',8-Cyclo-7,8-dihydroguanosine 5'-triphosphate + H2O <=> Precursor Z + Diphosphate (R11372, EC 4.6.1.17). Catalysed by cyclic pyranopterin monophosphate synthase: moaC (ABWI00_06520).
3) Precursor Z => Molybdopterin. Precursor Z + 2 Thiocarboxy-[sulfur-carrier protein] <=> Molybdopterin + 2 Sulfur-carrier protein (R09395, EC 2.8.1.12). Catalysed by molybdopterin synthase catalytic subunit: ABWI00_20540.
4) Molybdopterin => Adenylated molybdopterin. ATP + Molybdopterin <=> Diphosphate + Adenylated molybdopterin (R09726, EC 2.7.7.75). Catalysed by molybdopterin adenylyltransferase: moaB (ABWI00_20700).
5) Adenylated molybdopterin => Molybdoenzyme molybdenum cofactor. Adenylated molybdopterin + Molybdate <=> Molybdoenzyme molybdenum cofactor + AMP + H2O (R09735, EC 2.10.1.1). Catalysed by molybdopterin molybdotransferase: glp (ABWI00_06525), glp (ABWI00_20530).

## Reaction sequence 2 (genes listed for only part of it)
1) GTP => Formamidopyrimidine nucleoside triphosphate. GTP + H2O <=> Formamidopyrimidine nucleoside triphosphate (R00428, EC 3.5.4.16). Catalysed by GTP cyclohydrolase IA: folE (ABWI00_03040), folE (ABWI00_18125).
2) Formamidopyrimidine nucleoside triphosphate => 2,5-Diaminopyrimidine nucleoside triphosphate. Formamidopyrimidine nucleoside triphosphate + H2O <=> 2,5-Diaminopyrimidine nucleoside triphosphate + Formate (R05046, EC 3.5.4.16). Catalysed by GTP cyclohydrolase IA: folE.
3) 2,5-Diaminopyrimidine nucleoside triphosphate <=> 2,5-Diamino-6-(5'-triphosphoryl-3',4'-trihydroxy-2'-oxopentyl)-amino-4-oxopyrimidine (R05048, EC 3.5.4.16). Catalysed by GTP cyclohydrolase IA: folE.
4) 2,5-Diamino-6-(5'-triphosphoryl-3',4'-trihydroxy-2'-oxopentyl)-amino-4-oxopyrimidine => 7,8-Dihydroneopterin 3'-triphosphate. 7,8-Dihydroneopterin 3'-triphosphate + H2O <=> 2,5-Diamino-6-(5'-triphosphoryl-3',4'-trihydroxy-2'-oxopentyl)-amino-4-oxopyrimidine (R04639, EC 3.5.4.16). Catalysed by GTP cyclohydrolase IA: folE.
5) 7,8-Dihydroneopterin 3'-triphosphate => Dihydroneopterin phosphate. Reaction R04638.
6) Dihydroneopterin phosphate => 7,8-Dihydroneopterin. Reaction R04621.
* Alternative to steps 5-6: 7,8-Dihydroneopterin 3'-triphosphate => 7,8-Dihydroneopterin. 7,8-Dihydroneopterin 3'-triphosphate + 3 H2O <=> 7,8-Dihydroneopterin + 3 Orthophosphate (R04620, EC 3.1.3.1). Catalysed by alkaline phosphatase: ABWI00_07595.
7) 7,8-Dihydroneopterin => 6-(Hydroxymethyl)-7,8-dihydropterin. 7,8-Dihydroneopterin <=> Glycolaldehyde + 6-(Hydroxymethyl)-7,8-dihydropterin (R03504, EC 4.1.2.25). Catalysed by 7,8-dihydroneopterin aldolase/epimerase/oxygenase: ABWI00_20495, ABWI00_20500.
8) 6-(Hydroxymethyl)-7,8-dihydropterin => 6-Hydroxymethyl-7,8-dihydropterin diphosphate. ATP + 6-(Hydroxymethyl)-7,8-dihydropterin <=> AMP + 6-Hydroxymethyl-7,8-dihydropterin diphosphate (R03503, EC 2.7.6.3). Catalysed by 2-amino-4-hydroxy-6-hydroxymethyldihydropteridine diphosphokinase: folK (ABWI00_03275).
9) From the product of step 7: 6-(Hydroxymethyl)-7,8-dihydropterin => Dihydropteroate. 6-(Hydroxymethyl)-7,8-dihydropterin + 4-Aminobenzoate <=> Dihydropteroate + H2O (R03066, EC 2.5.1.15). Catalysed by dihydropteroate synthase: folP (ABWI00_11085).
10) From the product of step 8: 6-Hydroxymethyl-7,8-dihydropterin diphosphate => Dihydropteroate. 6-Hydroxymethyl-7,8-dihydropterin diphosphate + 4-Aminobenzoate <=> Diphosphate + Dihydropteroate (R03067, EC 2.5.1.15). Catalysed by dihydropteroate synthase: folP.
11) Dihydropteroate => Dihydrofolate. ATP + Dihydropteroate + L-Glutamate <=> ADP + Orthophosphate + Dihydrofolate (R02237, EC 6.3.2.12, 6.3.2.17). Catalysed by dihydrofolate synthase / folylpolyglutamate synthase: ABWI00_15795.
12) Dihydrofolate <=> Tetrahydrofolate. Reaction R00936 or R00939.

## Further reactions
* GTP => 2,5-Diamino-6-(5-phospho-D-ribosylamino)pyrimidin-4(3H)-one. GTP + 4 H2O <=> Formate + 2,5-Diamino-6-(5-phospho-D-ribosylamino)pyrimidin-4(3H)-one + 2 Orthophosphate (R00425, EC 3.5.4.25). Catalysed by GTP cyclohydrolase II: ribA (ABWI00_16780); 3,4-dihydroxy 2-butanone 4-phosphate synthase / GTP cyclohydrolase II: ribB (ABWI00_05085).
* 7,8-Dihydroneopterin => 7,8-Dihydroxanthopterin. 7,8-Dihydroneopterin + Oxygen <=> 7,8-Dihydroxanthopterin + Formate + Glycolaldehyde (R11037, EC 1.13.11.81). Catalysed by 7,8-dihydroneopterin aldolase/epimerase/oxygenase: ABWI00_20495, ABWI00_20500.
* 7,8-Dihydroneopterin <=> 7,8-Dihydromonapterin (R11073, EC 5.1.99.8). Catalysed by 7,8-dihydroneopterin aldolase/epimerase/oxygenase: ABWI00_20495, ABWI00_20500.
* Tetrahydrofolate <=> THF-L-glutamate. ATP + Tetrahydrofolate + L-Glutamate <=> ADP + Orthophosphate + THF-L-glutamate (R00942, EC 6.3.2.17). Catalysed by dihydrofolate synthase / folylpolyglutamate synthase: ABWI00_15795.
* 4a-Hydroxytetrahydrobiopterin => Dihydrobiopterin. 4a-Hydroxytetrahydrobiopterin <=> Dihydrobiopterin + H2O (R04734, EC 4.2.1.96). Catalysed by 4a-hydroxytetrahydrobiopterin dehydratase: ABWI00_19590.
* Molybdoenzyme molybdenum cofactor => Guanylyl molybdenum cofactor. Molybdoenzyme molybdenum cofactor + GTP <=> Guanylyl molybdenum cofactor + Diphosphate (R11581, EC 2.7.7.77). Catalysed by molybdenum cofactor guanylyltransferase: mobA (ABWI00_01045).
* THF-polyglutamate <=> THF-polyglutamate. ATP + THF-polyglutamate(n) + L-Glutamate <=> ADP + Orthophosphate + THF-polyglutamate(n+1) (R04241, EC 6.3.2.17). Catalysed by dihydrofolate synthase / folylpolyglutamate synthase: ABWI00_15795.

This pathway is Folate biosynthesis - Algihabitans albus.
KEGG pathway aalu00790
Class: Metabolism > Metabolism of cofactors and vitamins

## Modules complete in this genome
* Molybdenum cofactor biosynthesis, GTP => molybdenum cofactor (M00880)
